Organism: Deinococcus irradiatisoli. Proteins placed by automatic annotation (unreviewed entries).

Sub-pathway: D-alanine from L-alanine
Step 1 of 1: alanine racemase (EC 5.1.1.1). Genes: alr (DKM44_14685, A0A2Z3JHX8)
  L-alanine = D-alanine [RHEA:20249]

Pathway: D-alanine biosynthesis (amino-acid biosynthesis) in Deinococcus irradiatisoli.
